# Amino acid metabolism > biosynthesis > pyruvate family > pyruvate-derived amino acids > ketol-acid reductoisomerase

Organism: Musa acuminata
Source: MapMan bin assignment (PLAZA 5.0)

Genes assigned to this bin (3):
- Ma03_g33290
- Ma06_g24910
- Ma07_g25890

Identifier: 4.1.3.2.2
Parent bin: Amino acid metabolism > biosynthesis > pyruvate family > pyruvate-derived amino acids
